Murein Recycling in Nocardia acidivorans NBRC 108247
Subsystem of EMBL GEMs Nocardia acidivorans NBRC 108247, a genome-scale metabolic model of Nocardia acidivorans NBRC 108247. It holds 10 reactions and 7 genes.
The model file names no subsystems; reactions are grouped by the subsystem or pathway that their identifiers have in BiGG, VMH, KEGG or MetaCyc, so a group may be only a fragment of its pathway.

1. D-alanine-D-alanine dipeptidase, EC 3.4.13.22
   D-Alanyl-D-alanine + H2O => 2 D-Alanine  (cytosol)
   Genes: WP_084514189.1

2. Murein D,D-endopeptidase (murein5px4p) (periplasm)
   H2O + Two disacharide linked murein units, pentapeptide crosslinked tetrapeptide (A2pm->D-ala) (middle of chain) => Two linked disacharide pentapeptide and tetrapeptide murein units (uncrosslinked, middle of chain)  (periplasm)
   Genes: WP_084514338.1 or WP_084515358.1

3. Murein D,D-endopeptidase (murein4px4px4p) (periplasm)
   H2O + Three disacharide linked murein units (tetrapeptide crosslinked tetrapeptide (A2pm->D-ala) & tetrapeptide corsslinked tetrapeptide (A2pm->D-ala)) (middle of chain) => Three disacharide linked murein units (tetrapeptide crosslinked tetrapeptide (A2pm->D-ala), one uncrosslinked tetrapaptide) (middle of chain)  (periplasm)
   Genes: WP_084514338.1 or WP_084515358.1

4. Murein lytic transglycosylase (murein4px4p4p) (periplasm)
   Three disacharide linked murein units (tetrapeptide crosslinked tetrapeptide (A2pm->D-ala), one uncrosslinked tetrapaptide) (middle of chain) => N-Acetyl-D-glucosamine(anhydrous)N-Acetylmuramyl-tetrapeptide + Two disacharide linked murein units, tetrapeptide corsslinked tetrapeptide (A2pm->D-ala) (middle of chain)  (periplasm)
   Genes: WP_084514327.1

5. N-Acetyl-D-glucosamine(anhydrous)N-Acetylmuramyl-tetrapeptide L,D-carboxypeptidase (periplasmic)
   N-Acetyl-D-glucosamine(anhydrous)N-Acetylmuramyl-tetrapeptide + H2O => D-Alanine + N-Acetyl-D-glucosamine(anhydrous)N-Acetylmuramyl-tripeptide  (periplasm)

6. N-Acetyl-D-glucosamine(anhydrous)N-Acetylmuramyl-tripeptide amidase (periplasm)
   N-Acetyl-D-glucosamine(anhydrous)N-Acetylmuramyl-tripeptide + H2O => L-alanine-D-glutamate-meso-2,6-diaminoheptanedioate + N-Acetyl-D-glucosamine(anhydrous)N-Acetylmuramic acid  (periplasm)

7. Murein D,D-endopeptidase (murein4px4p) (periplasm)
   H2O + Two disacharide linked murein units, tetrapeptide corsslinked tetrapeptide (A2pm->D-ala) (middle of chain) => Two linked disacharide tetrapeptide murein units (uncrosslinked, middle of chain)  (periplasm)
   Genes: WP_084514338.1 or WP_084515358.1

8. Murein L,D-endopeptidase (murein3px3p) (periplasm)
   H2O + Two disacharide linked murein units, tripeptide crosslinked tripeptide (A2pm->A2pm) (middle of chain) => Two linked disacharide tripeptide murein units (uncrosslinked, middle of chain)  (periplasm)
   Genes: WP_067568394.1 or WP_084514327.1 or WP_084514332.1 or WP_084515610.1

9. Murein lytic transglycosylase (murein3p3p) (periplasm)
   Two linked disacharide tripeptide murein units (uncrosslinked, middle of chain) => 2 N-Acetyl-D-glucosamine(anhydrous)N-Acetylmuramyl-tripeptide  (periplasm)
   Genes: WP_084514327.1

10. Murein lytic transglycosylase (murein4p3p) (periplasm)
   Two linked disacharide tetrapeptide and tripeptide murein units (uncrosslinked, middle of chain) => N-Acetyl-D-glucosamine(anhydrous)N-Acetylmuramyl-tripeptide + N-Acetyl-D-glucosamine(anhydrous)N-Acetylmuramyl-tetrapeptide  (periplasm)
   Genes: WP_084514327.1